A KEGG organism pathway
Organism: Dietzia psychralcaliphila (Prokaryotes > Bacteria > Actinomycetota > Dietzia)
Derived from the reference map by orthology, which does not show that the pathway is active here.

[Reaction sequence 1 (genes listed for only part of it)]
1) Lycopene <=> gamma-Carotene (R05341, EC 5.5.1.19). Catalysed by lycopene beta-cyclase: A6048_08425.
2) gamma-Carotene <=> beta-Carotene (R03824, EC 5.5.1.19). Catalysed by lycopene beta-cyclase: A6048_08425.
3) beta-Carotene => beta-Cryptoxanthin. Reaction R07558. No gene is listed for this step.
4) beta-Cryptoxanthin => Zeaxanthin. Reaction R07559. No gene is listed for this step.

[Further reactions]
Geranylgeranyl diphosphate => Prephytoene diphosphate. 2 Geranylgeranyl diphosphate <=> Diphosphate + Prephytoene diphosphate (R02065, EC 2.5.1.32). Catalysed by 15-cis-phytoene synthase: A6048_12880.
Prephytoene diphosphate => 15-cis-Phytoene. Prephytoene diphosphate <=> Diphosphate + 15-cis-Phytoene (R04218, EC 2.5.1.32). Catalysed by 15-cis-phytoene synthase: A6048_12880.
delta-Carotene <=> alpha-Carotene (R06962, EC 5.5.1.19). Catalysed by lycopene beta-cyclase: A6048_08425.
Prephytoene diphosphate => 15-cis-Phytoene. Prephytoene diphosphate <=> all-trans-Phytoene + Diphosphate (R07270, EC 2.5.1.32). Catalysed by 15-cis-phytoene synthase: A6048_12880.
all-trans-Neurosporene <=> beta-Zeacarotene (R04801, EC 5.5.1.19). Catalysed by lycopene beta-cyclase: A6048_08425.
beta-Zeacarotene <=> 7,8-Dihydro-beta-carotene (R07856, EC 5.5.1.19). Catalysed by lycopene beta-cyclase: A6048_08425.

The pathway described above: Carotenoid biosynthesis - Dietzia psychralcaliphila
KEGG pathway dpc00906
Class: Metabolism > Metabolism of terpenoids and polyketides
